Nucleotide excision repair - Thermosulfidibacter takaii
KEGG pathway ttk03420
Organism: Thermosulfidibacter takaii (Prokaryotes > Bacteria > Thermosulfidibacterota > Thermosulfidibacter)
Genes are placed on KEGG's reference pathway by orthology. The organism may not use every step.
Class: Genetic Information Processing > Replication and repair

[Genes]
mfd (TST_0213): transcription-repair coupling factor (superfamily II helicase) [K03723; EC 5.6.2.4]
uvrA (TST_0151): excinuclease ABC subunit A [K03701]
uvrB (TST_1391): excinuclease ABC subunit B [K03702]
uvrC (TST_0927): excinuclease ABC subunit C [K03703]
TST_0965: DNA helicase II/ATP-dependent DNA helicase PcrA [K03657; EC 5.6.2.4]
TST_0813: DNA helicase II/ATP-dependent DNA helicase PcrA [K03657; EC 5.6.2.4]
polA (TST_0981): DNA polymerase I [K02335; EC 2.7.7.7]
ligA (TST_0857): DNA ligase (NAD+) [K01972; EC 6.5.1.2]
